# Sulfur metabolism - Cytobacillus solani
KEGG pathway csoa00920
Organism: Cytobacillus solani (Prokaryotes > Bacteria > Bacilli > Cytobacillus)
Derived from the reference map by orthology, which does not show that the pathway is active here.
Only part of this genome's gene assignments is listed here.
Class: Metabolism > Energy metabolism

Sulfur is an essential element for life and the metabolism of organic sulfur compounds plays an important role in the global sulfur cycle. Sulfur occurs in various oxidation states ranging from +6 in sulfate to -2 in sulfide (H2S). Sulfate reduction can occur in both an energy consuming assimilatory pathway and an energy producing dissimilatory pathway. The assimilatory pathway, which is found in a wide range of organisms, produces reduced sulfur compounds for the biosynthesis of S-containing amino acids and does not lead to direct excretion of sulfide. In the dissimilatory pathway, which is restricted to obligatory anaerobic bacterial and archaeal lineages, sulfate (or sulfur) is the terminal electron acceptor of the respiratory chain producing large quantities of inorganic sulfide. Both pathways start from the activation of sulfate by reaction with ATP to form adenylyl sulfate (APS). In the assimilatory pathway APS is converted to 3'-phosphoadenylyl sulfate (PAPS) and then reduced to sulfite, and sulfite is further reduced to sulfide by the assimilatory sulfite reductase. In the dissimilatory pathway APS is directly reduced to sulfite, and sulfite is further reduced to sulfide by the dissimilatory sulfite reductase. The capacity for oxidation of sulfur is quite widespread among bacteria and archaea, comprising phototrophs and chemolithoautotrophs. The SOX (sulfur-oxidation) system is a well-known sulfur oxidation pathway and is found in both photosynthetic and non-photosynthetic sulfur-oxidizing bacteria. Green sulfur bacteria and purple sulfur bacteria carry out anoxygenic photosynthesis with reduced sulfur compounds such as sulfide and elemental sulfur, as well as thiosulfate (in some species with the SOX system), as the electron donor for photoautotrophic growth. In some chemolithoautotrophic sulfur oxidizers (such as Thiobacillus denitrificans), it has been suggested that dissimilatory sulfur reduction enzymes operate in the reverse direction, forming a sulfur oxidation pathway from sulfite to APS and then to sulfate.

## Cysteine biosynthesis, serine => cysteine (module M00021, complete in this genome)
(1) L-Serine => O-Acetyl-L-serine. L-Serine + Acetyl-CoA <=> O-Acetyl-L-serine + CoA (R00586, EC 2.3.1.30). Catalysed by serine O-acetyltransferase: cysE (LIS82_00590).
(2) O-Acetyl-L-serine + Hydrogen sulfide => L-Cysteine. O-Acetyl-L-serine + Hydrogen sulfide <=> L-Cysteine + Acetate (R00897, EC 2.5.1.47). Catalysed by cysteine synthase: cysK (LIS82_00415).

## Sulfur oxidation, tetrathionate intermediate (S4I) pathway, thiosulfate => sulfur + sulfate + thiosulfate (module M00984, partly present)
(1) Thiosulfate => Tetrathionate. 2 Thiosulfate + Decylubiquinone <=> Tetrathionate + Decylubiquinol (R07177, EC 1.8.5.2). Catalysed by thiosulfate dehydrogenase (quinone) large subunit: LIS82_05415, LIS82_17015. Alternatively: 2 Thiosulfate + 2 Ferricytochrome c <=> Tetrathionate + 2 Ferrocytochrome c (R00029, EC 1.8.2.2). Catalysed by thiosulfate dehydrogenase: LIS82_01935.
(2) Tetrathionate => Sulfur + Thiosulfate + Sulfate. Reaction R13400.

## Further reactions
  3'-Phosphoadenylyl sulfate => Adenylyl sulfate. 3'-Phosphoadenylyl sulfate + H2O <=> Adenylyl sulfate + Orthophosphate (R00508, EC 3.1.3.7). Catalysed by bifunctional oligoribonuclease and PAP phosphatase NrnA: LIS82_20910.
  O-Succinyl-L-homoserine + Hydrogen sulfide => Succinate + L-Homocysteine. O-Succinyl-L-homoserine + Hydrogen sulfide <=> L-Homocysteine + Succinate (R01288, EC 2.5.1.48). Catalysed by cystathionine gamma-synthase: LIS82_14410.
  L-Homocysteine => Hydrogen sulfide. L-Homocysteine + H2O <=> Hydrogen sulfide + Ammonia + 2-Oxobutanoate (R01283, EC 4.4.1.2). Catalysed by cystathionine gamma-lyase / homocysteine desulfhydrase: LIS82_19845.
  Thiosulfate => Sulfite. Thiosulfate + Cyanide ion <=> Sulfite + Thiocyanate (R01931, EC 2.8.1.1). Catalysed by thiosulfate/3-mercaptopyruvate sulfurtransferase: LIS82_17800.
  L-Homoserine => O-Succinyl-L-homoserine. Succinyl-CoA + L-Homoserine <=> CoA + O-Succinyl-L-homoserine (R01777, EC 2.3.1.46). Catalysed by homoserine O-acetyltransferase/O-succinyltransferase: LIS82_07070; homoserine O-succinyltransferase/O-acetyltransferase: metA (LIS82_17690).

## Other genes on the map
  LIS82_23415: ABC transporter ATP-binding protein [K15555; EC 7.6.2.14]

## Modules complete in this genome
  Cysteine biosynthesis, serine => cysteine (M00021)
